Organism: Homo sapiens
Evidence: text mining, prediction, high-throughput screens or automatic expansion of pathway diagrams; not curated as such by hand

Text-mined or predicted regulation:
IRF4 (Interferon regulatory factor 4) induces transcription of [this gene product] [ExTRI; PMID 19843941]
Transcription factors without a cited paper, each regulates transcription of [this gene product]: CTCF, E2F4, TFAP2C [PAZAR, DoRothEA confidence D]; E2F1 [RegNetwork, TRED, DoRothEA confidence D]; ZZZ3 [ENCODE-proximal, ReMap, DoRothEA confidence D]

Target: FAIM
Identifier: Q9NVQ4
Protein name: Fas apoptotic inhibitory molecule 1